CDP-diacylglycerol biosynthesis in Neohortaea acidophila

Class: Phospholipid metabolism. Proteins placed by automatic annotation (unreviewed entries).

Sub-pathway: CDP-diacylglycerol from sn-glycerol 3-phosphate
Step 3 of 3: phosphatidate cytidylyltransferase (EC 2.7.7.41). Genes: BDY17DRAFT_327518 (A0A6A6PIM2)
  a 1,2-diacyl-sn-glycero-3-phosphate + CTP + H(+) = a CDP-1,2-diacyl-sn-glycerol + diphosphate [RHEA:16229]

Not placed at a step:
Other members. Genes: BDY17DRAFT_348631 (A0A6A6PJ67)
